# Tryptophan metabolism - Candidatus Sarcina troglodytae
KEGG pathway sarj00380
Organism: Candidatus Sarcina troglodytae (Prokaryotes > Bacteria > Clostridia > Sarcina)
Projected from a reference pathway through KEGG orthologs, so not all of it need apply to this organism.
Class: Metabolism > Amino acid metabolism

[Reactions]
  3-Hydroxyanthranilate => Cinnavalininate. 2 3-Hydroxyanthranilate + 4 Oxygen <=> Cinnavalininate + 2 Superoxide + 2 Hydrogen peroxide + 2 H+ (R02670, EC 1.11.1.6). Catalysed by catalase: HH195_02360.
  Indole-3-acetaldehyde => Indole-3-acetate. Indole-3-acetaldehyde + NAD+ + H2O <=> Indole-3-acetate + NADH + H+ (R02678, EC 1.2.1.3). Catalysed by aldehyde dehydrogenase (NAD+): HH195_04950.
  Acetoacetyl-CoA => Acetyl-CoA. 2 Acetyl-CoA <=> CoA + Acetoacetyl-CoA (R00238, EC 2.3.1.9). Catalysed by acetyl-CoA C-acetyltransferase: HH195_00265.
  5-Hydroxyindoleacetaldehyde => 5-Hydroxyindoleacetate. 5-Hydroxyindoleacetaldehyde + NAD+ + H2O <=> 5-Hydroxyindoleacetate + H+ + NADH (R04903, EC 1.2.1.3). Catalysed by aldehyde dehydrogenase (NAD+): HH195_04950.
